Gluconeogenesis in Streptococcus pneumoniae D39

Class: Carbohydrate biosynthesis. Proteins placed by automatic annotation (unreviewed entries).

Member: L-serine ammonia-lyase (EC 4.3.1.17). Genes: sdhB (SPD_0103, A0A0H2ZNL2)
  L-serine = pyruvate + NH4(+) [RHEA:19169]
